EMBL GEMs Gordonia desulfuricans NBRC 100010: Purine and Pyrimidine Biosynthesis
Organism: Gordonia desulfuricans NBRC 100010
22 reactions and 24 genes.
The model file names no subsystems; reactions are grouped by the subsystem or pathway that their identifiers have in BiGG, VMH, KEGG or MetaCyc, so a group may be only a fragment of its pathway.

1. Adenylosuccinate synthase, EC 6.3.4.4
   L-Aspartate + GTP + IMP => N6-(1,2-Dicarboxyethyl)-AMP + GDP + 2 H+ + Phosphate  (cytosol)
   Genes: WP_053776557.1

2. Adenylsuccinate lyase, EC 4.3.2.2
   N6-(1,2-Dicarboxyethyl)-AMP <=> AMP + Fumarate  (cytosol)
   Genes: WP_053776732.1

3. Adenylosuccinate lyase, EC 4.3.2.2
   (S)-2-[5-Amino-1-(5-phospho-D-ribosyl)imidazole-4-carboxamido]succinate <=> 5-Amino-1-(5-Phospho-D-ribosyl)imidazole-4-carboxamide + Fumarate  (cytosol)
   Genes: WP_053776732.1

4. Phosphoribosylaminoimidazolecarboxamide formyltransferase, EC 2.1.2.3
   10-Formyltetrahydrofolate + 5-Amino-1-(5-Phospho-D-ribosyl)imidazole-4-carboxamide <=> 5-Formamido-1-(5-phospho-D-ribosyl)imidazole-4-carboxamide + 5,6,7,8-Tetrahydrofolate  (cytosol)
   Genes: WP_059037997.1

5. IMP cyclohydrolase, EC 3.5.4.10
   H2O + IMP <=> 5-Formamido-1-(5-phospho-D-ribosyl)imidazole-4-carboxamide  (cytosol)
   Genes: WP_059037997.1

6. Phosphoribosylglycinamide formyltransferase, EC 2.1.2.2
   10-Formyltetrahydrofolate + N1-(5-Phospho-D-ribosyl)glycinamide <=> N2-Formyl-N1-(5-phospho-D-ribosyl)glycinamide + H+ + 5,6,7,8-Tetrahydrofolate  (cytosol)
   Genes: WP_083534254.1

7. Phosphoribosylformylglycinamidine synthase, EC 6.3.5.3
   ATP + N2-Formyl-N1-(5-phospho-D-ribosyl)glycinamide + L-Glutamine + H2O => ADP + 2-(Formamido)-N1-(5-phospho-D-ribosyl)acetamidine + L-Glutamate + H+ + Phosphate  (cytosol)
   Genes: WP_020790266.1 and WP_059035952.1

8. Phosphoribosylaminoimidazole synthase, EC 6.3.3.1
   ATP + 2-(Formamido)-N1-(5-phospho-D-ribosyl)acetamidine => ADP + 5-amino-1-(5-phospho-D-ribosyl)imidazole + 2 H+ + Phosphate  (cytosol)
   Genes: WP_020791128.1

9. Aspartate carbamoyltransferase, EC 2.1.3.2
   L-Aspartate + Carbamoyl phosphate => N-Carbamoyl-L-aspartate + H+ + Phosphate  (cytosol)
   Genes: WP_059037894.1

10. Dihydroorotase, EC 3.5.2.3
   (S)-Dihydroorotate + H2O <=> N-Carbamoyl-L-aspartate + H+  (cytosol)
   Genes: WP_053776480.1

11. CTP synthase (glutamine), EC 6.3.4.2
   ATP + L-Glutamine + H2O + UTP => ADP + CTP + L-Glutamate + 2 H+ + Phosphate  (cytosol)
   Genes: WP_082365999.1

12. Dihydoorotic acid dehydrogenase (quinone8)
   (S)-Dihydroorotate + Ubiquinone-8 => Orotate + Ubiquinol-8  (cytosol)
   Genes: WP_059038608.1

13. Orotate phosphoribosyltransferase, EC 2.4.2.10
   Orotidine 5'-phosphate + Diphosphate <=> Orotate + 5-Phospho-alpha-D-ribose 1-diphosphate  (cytosol)
   Genes: WP_053778303.1

14. Glutamine phosphoribosyldiphosphate amidotransferase, EC 2.4.2.14
   L-Glutamine + H2O + 5-Phospho-alpha-D-ribose 1-diphosphate => L-Glutamate + Diphosphate + 5-Phospho-beta-D-ribosylamine  (cytosol)
   Genes: WP_053777798.1 or WP_059035941.1

15. Phosphoribosylglycinamide synthase, EC 6.3.4.13
   ATP + Glycine + 5-Phospho-beta-D-ribosylamine <=> ADP + N1-(5-Phospho-D-ribosyl)glycinamide + H+ + Phosphate  (cytosol)
   Genes: WP_059036828.1

16. GAR transformylase-T, EC 2.1.2.-
   ATP + Formate + N1-(5-Phospho-D-ribosyl)glycinamide => ADP + N2-Formyl-N1-(5-phospho-D-ribosyl)glycinamide + H+ + Phosphate  (cytosol)
   Genes: WP_083534698.1

17. Dihydroorotic acid (menaquinone-8)
   (S)-Dihydroorotate + Menaquinone 8 => Menaquinol 8 + Orotate  (cytosol)
   Genes: WP_059038608.1

18. IMP dehydrogenase, EC 1.1.1.205
   H2O + IMP + Nicotinamide adenine dinucleotide => H+ + Nicotinamide adenine dinucleotide - reduced + Xanthosine 5'-phosphate  (cytosol)
   Genes: WP_059037155.1 or (WP_059036102.1 and WP_059036104.1 and WP_059037091.1)

19. GMP synthase, EC 6.3.5.2
   ATP + Ammonium + Xanthosine 5'-phosphate => AMP + GMP + 2 H+ + Diphosphate  (cytosol)
   Genes: WP_083533815.1

20. GMP synthase, EC 6.3.5.2
   ATP + L-Glutamine + H2O + Xanthosine 5'-phosphate => AMP + L-Glutamate + GMP + 2 H+ + Diphosphate  (cytosol)
   Genes: WP_053777711.1 or WP_083533815.1

21. Orotidine-5'-phosphate decarboxylase, EC 4.1.1.23
   H+ + Orotidine 5'-phosphate => CO2 + UMP  (cytosol)
   Genes: WP_059037888.1

22. Phosphoribosylaminoimidazolesuccinocarboxamide synthase, EC 6.3.2.6
   5-amino-1-(5-phospho-D-ribosyl)imidazole-4-carboxylate + L-Aspartate + ATP => (S)-2-[5-Amino-1-(5-phospho-D-ribosyl)imidazole-4-carboxamido]succinate + ADP + H+ + Phosphate  (cytosol)
   Genes: WP_059036831.1